MapMan bin: Cell cycle organisation > mitosis and meiosis > sister chromatid separation > meiosis II spindle orientation > regulatory protein (PS1)
Species: Spirodela polyrhiza
Database: MapMan bin assignment (PLAZA 5.0)
Identifier: 13.3.4.6.2
Parent bin: Cell cycle organisation > mitosis and meiosis > sister chromatid separation > meiosis II spindle orientation

Genes assigned to this bin (1):
- Spipo0G0163400
